Organism: Mastacembelus armatus. Proteins placed by automatic annotation (unreviewed entries).

Sub-pathway: dimethylallyl diphosphate from isopentenyl diphosphate
Step 1 of 1: isopentenyl-diphosphate Delta-isomerase (EC 5.3.3.2). Genes: ENSMAMG00000015131.2 (A0A3Q3MNJ9)
  isopentenyl diphosphate = dimethylallyl diphosphate [RHEA:23284]

Pathway: dimethylallyl diphosphate biosynthesis (isoprenoid biosynthesis) in Mastacembelus armatus.
